D-alanine biosynthesis in Paenibacillus popilliae ATCC 14706

Class: Amino-acid biosynthesis. Proteins placed by automatic annotation (unreviewed entries).

Sub-pathway: D-alanine from L-alanine
Step 1 of 1: alanine racemase (EC 5.1.1.1). Genes: PPOP_1121 (M9LGP7)
  L-alanine = D-alanine [RHEA:20249]
